L-proline biosynthesis in Sphingobium scionense

Class: Amino-acid biosynthesis. Proteins placed by automatic annotation (unreviewed entries).

Sub-pathway: L-glutamate 5-semialdehyde from L-glutamate
Step 1 of 2: glutamate 5-kinase (EC 2.7.2.11). Genes: proB (GGQ90_001618, A0A7W6PWE9)
  L-glutamate + ATP = L-glutamyl 5-phosphate + ADP [RHEA:14877]
Step 2 of 2: glutamate-5-semialdehyde dehydrogenase (EC 1.2.1.41). Genes: proA (GGQ90_004634, A0A7W6PZA2)
  L-glutamate 5-semialdehyde + phosphate + NADP(+) = L-glutamyl 5-phosphate + NADPH + H(+) [RHEA:19541]

Sub-pathway: L-proline from L-glutamate 5-semialdehyde
Step 1 of 1: pyrroline-5-carboxylate reductase (EC 1.5.1.2). Genes: proC (GGQ90_002503, A0A7W6LQN5)
  L-proline + NADP(+) = (S)-1-pyrroline-5-carboxylate + NADPH + 2 H(+) [RHEA:14109]
  L-proline + NAD(+) = (S)-1-pyrroline-5-carboxylate + NADH + 2 H(+) [RHEA:14105]
